# Tryptophan metabolism - Dorea formicigenerans
KEGG pathway dfm00380
Organism: Dorea formicigenerans (Prokaryotes > Bacteria > Clostridia > Dorea)
Genes are placed on KEGG's reference pathway by orthology. The organism may not use every step.
Class: Metabolism > Amino acid metabolism

Reactions
Indole-3-acetaldehyde => Indole-3-acetate. Indole-3-acetaldehyde + NAD+ + H2O <=> Indole-3-acetate + NADH + H+ (R02678, EC 1.2.1.3). Catalysed by aldehyde dehydrogenase (NAD+): NQ560_03390.
2-Oxoadipate => Glutaryl-CoA. 2-Oxoadipate + CoA + NAD+ <=> Glutaryl-CoA + CO2 + NADH + H+ (R01933, EC 1.2.1.-). Catalysed by dihydrolipoyl dehydrogenase: lpdA (NQ560_00220).
5-Hydroxyindoleacetaldehyde => 5-Hydroxyindoleacetate. 5-Hydroxyindoleacetaldehyde + NAD+ + H2O <=> 5-Hydroxyindoleacetate + H+ + NADH (R04903, EC 1.2.1.3). Catalysed by aldehyde dehydrogenase (NAD+): NQ560_03390.

Compounds on the reference map, across all species
Acetyl-CoA; L-Tryptophan; Anthranilate; 2-Oxoadipate; L-Kynurenine; Indolepyruvate; Acetoacetyl-CoA; Tryptamine; Indole; Glutaryl-CoA; 3-Hydroxyanthranilate; Indole-3-acetaldehyde; 5-Hydroxy-L-tryptophan; Serotonin; Crotonoyl-CoA; Indole-3-acetate; Indole-3-ethanol; N-Acetylserotonin; 7,8-Dihydroxykynurenate; (S)-3-Hydroxybutanoyl-CoA; 7,8-Dihydro-7,8-dihydroxykynurenate; 4-(2-Aminophenyl)-2,4-dioxobutanoate; Melatonin; 4-Hydroxy-2-quinolinecarboxylic acid; 2-Aminophenol; 2-Aminophenoxazin-3-one; N-Acetylisatin; 2-Aminomuconate; N-Acetylindoxyl; Xanthurenic acid; (Indol-3-yl)acetamide; L-Formylkynurenine; 2,3-Dihydroxyindole; Indole-3-acetaldehyde oxime; 3-Indoleacetonitrile; 3-Hydroxy-L-kynurenine; (Indol-3-yl)glycolaldehyde; gamma-Oxalocrotonate; 2-Formylaminobenzaldehyde; Quinolinate; 2-Aminomuconate semialdehyde; 2-Amino-3-carboxymuconate semialdehyde; 5-Hydroxyindoleacetaldehyde; 5-Hydroxyindoleacetate; 3-Hydroxykynurenamine; 4,8-Dihydroxyquinoline; 5-Hydroxykynurenamine; 4,6-Dihydroxyquinoline; Cinnavalininate; 5-(3'-Carboxy-3'-oxopropenyl)-4,6-dihydroxypicolinate; Formyl-N-acetyl-5-methoxykynurenamine; 6-Hydroxymelatonin; 3-Methylindolepyruvate; 4-(2-Amino-3-hydroxyphenyl)-2,4-dioxobutanoate; 5-Hydroxyindolepyruvate; Formyl-5-hydroxykynurenamine; 5-Hydroxy-N-formylkynurenine; 5-Hydroxykynurenine; 4-(2-Amino-5-hydroxyphenyl)-2,4-dioxobutanoate; Formylanthranilate; 5-(2'-Formylethyl)-4,6-dihydroxypicolinate; 5-(2'-Carboxyethyl)-4,6-dihydroxypicolinate; 5-(3'-Carboxy-3'-oxopropyl)-4,6-dihydroxypicolinate; Indoxyl; 5-Methoxytryptamine; 5-Methoxyindoleacetate; 6-Hydroxykynurenate; 8-Methoxykynurenate; 3-Methoxyanthranilate; 5-Hydroxyindoleacetylglycine; 3-Methyldioxyindole; 2-Formaminobenzoylacetate; Glucobrassicin; N-Methylserotonin; N-Methyltryptamine; Skatole; Picolinic acid; Indolylmethylthiohydroximate; Indolylmethyl-desulfoglucosinolate; S-(Indolylmethylthiohydroximoyl)-L-cysteine; N-Hydroxyl-tryptamine; (R)-(Indol-3-yl)lactate; 2-Oxoindole-3-acetate; Didemethylasterriquinone D

Related pathways
Glycolysis / Gluconeogenesis; Benzoate degradation; Phenylalanine, tyrosine and tryptophan biosynthesis; Nicotinate and nicotinamide metabolism
